Glyoxylate cycle in Allobogoriella caseilytica

Class: Carbohydrate metabolism. Proteins placed by automatic annotation (unreviewed entries).

Sub-pathway: (S)-malate from isocitrate
Step 2 of 2: malate synthase (EC 2.3.3.9). Genes: EDD31_0347 (A0A3N2BA25)
  glyoxylate + acetyl-CoA + H2O = (S)-malate + CoA + H(+) [RHEA:18181]
